UMP biosynthesis via de novo pathway in Rhizophagus irregularis DAOM 181602=DAOM 197198

Class: Pyrimidine metabolism. Proteins placed by automatic annotation (unreviewed entries).

Sub-pathway: (S)-dihydroorotate from bicarbonate
Step 2 of 3: aspartate carbamoyltransferase (EC 2.1.3.2); carbamoyl-phosphate synthase (glutamine-hydrolyzing) (EC 6.3.5.5); carbamoyl-phosphate synthase (ammonia) (EC 6.3.4.16); glutaminase (EC 3.5.1.2). Genes: GLOIN_2v1514202 (U9U7K2)
  carbamoyl phosphate + L-aspartate = N-carbamoyl-L-aspartate + phosphate + H(+) [RHEA:20013]
  hydrogencarbonate + L-glutamine + 2 ATP + H2O = carbamoyl phosphate + L-glutamate + 2 ADP + phosphate + 2 H(+) [RHEA:18633]
  hydrogencarbonate + NH4(+) + 2 ATP = carbamoyl phosphate + 2 ADP + phosphate + 2 H(+) [RHEA:18029]
  L-glutamine + H2O = L-glutamate + NH4(+) [RHEA:15889]

Sub-pathway: orotate from (S)-dihydroorotate (quinone route)
Step 1 of 1: dihydroorotate dehydrogenase (quinone) (EC 1.3.5.2). Genes: GLOIN_2v1563186 (A0A2H5U361)
  (S)-dihydroorotate + a quinone = orotate + a quinol [RHEA:30187]

Sub-pathway: UMP from orotate
Step 2 of 2: orotidine-5'-phosphate decarboxylase (EC 4.1.1.23). Genes: GLOIN_2v1520186 (A0A2H5S6Y4)
  orotidine 5'-phosphate + H(+) = UMP + CO2 [RHEA:11596]

Not placed at a step:
Other members. Genes: GLOIN_2v1619942 (U9SYT5), GLOIN_2v1496224 (U9TU84), GLOIN_2v1679999 (A0A2H5TTS3)
